Phosphatidylglycerol biosynthesis in Mangrovibacillus cuniculi

Class: Phospholipid metabolism. Proteins placed by automatic annotation (unreviewed entries).

Sub-pathway: phosphatidylglycerol from CDP-diacylglycerol
Step 1 of 2: CDP-diacylglycerol--glycerol-3-phosphate 1-phosphatidyltransferase (EC 2.7.8.5). Genes: pgsA (G8O30_05240, A0A7S8CAH3)
  a CDP-1,2-diacyl-sn-glycerol + sn-glycerol 3-phosphate = a 1,2-diacyl-sn-glycero-3-phospho-(1'-sn-glycero-3'-phosphate) + CMP + H(+) [RHEA:12593]
